Arginine and proline metabolism - Natranaeroarchaeum sulfidigenes
KEGG pathway hara00330
Organism: Natranaeroarchaeum sulfidigenes (Prokaryotes > Archaea > Methanobacteriota > Natranaeroarchaeum)
Projected from a reference pathway through KEGG orthologs, so not all of it need apply to this organism.
Class: Metabolism > Amino acid metabolism

## Proline biosynthesis, glutamate => proline (module M00015, complete in this genome)
(1) L-Glutamate => L-Glutamyl 5-phosphate. ATP + L-Glutamate <=> ADP + L-Glutamyl 5-phosphate (R00239, EC 2.7.2.11). Catalysed by glutamate 5-kinase: proB (AArcS_0932).
(2) L-Glutamyl 5-phosphate => L-Glutamate 5-semialdehyde. L-Glutamate 5-semialdehyde + Orthophosphate + NADP+ <=> L-Glutamyl 5-phosphate + NADPH + H+ (R03313, EC 1.2.1.41). Catalysed by glutamate-5-semialdehyde dehydrogenase: proA (AArcS_0933).
(3) L-Glutamate 5-semialdehyde <=> (S)-1-Pyrroline-5-carboxylate. L-Glutamate 5-semialdehyde <=> (S)-1-Pyrroline-5-carboxylate + H2O (R03314). Non-enzymatic.
(4) (S)-1-Pyrroline-5-carboxylate <=> L-Proline. L-Proline + NADP+ <=> (S)-1-Pyrroline-5-carboxylate + NADPH + H+ (R01251, EC 1.5.1.2). Catalysed by pyrroline-5-carboxylate reductase: proC2 (AArcS_0931).

## Proline metabolism (module M00972, partly present)
(1) L-Ornithine <=> L-Glutamate 5-semialdehyde. Reaction R00667. No gene is listed for this step.
(2) L-Glutamate 5-semialdehyde <=> (S)-1-Pyrroline-5-carboxylate. L-Glutamate 5-semialdehyde <=> (S)-1-Pyrroline-5-carboxylate + H2O (R03314). Non-enzymatic.
(3) (S)-1-Pyrroline-5-carboxylate <=> L-Proline. L-Proline + NAD+ <=> (S)-1-Pyrroline-5-carboxylate + NADH + H+ (R01248, EC 1.5.1.2). Catalysed by pyrroline-5-carboxylate reductase: proC2. Alternatively: Reaction R01251 (proC2), as in step 4 of module M00015.
(4) L-Proline => (S)-1-Pyrroline-5-carboxylate. L-Proline + Quinone <=> (S)-1-Pyrroline-5-carboxylate + Hydroquinone (R01253, EC 1.5.5.2). Catalysed by proline dehydrogenase: putA2 (AArcS_0769).

## Polyamine biosynthesis, arginine => agmatine => putrescine => spermidine (module M00133, partly present)
(1) L-Arginine => Agmatine. L-Arginine <=> Agmatine + CO2 (R00566, EC 4.1.1.19). Catalysed by arginine decarboxylase: pdaD (AArcS_0426).
(2) Agmatine => Putrescine. Agmatine + H2O <=> Putrescine + Urea (R01157, EC 3.5.3.11). Catalysed by agmatinase: speB2 (AArcS_0562), speB3 (AArcS_0563), speB5 (AArcS_2345).
(3) New starting compound: S-Adenosyl-L-methionine => S-Adenosylmethioninamine. Reaction R00178. No gene is listed for this step.
(4) S-Adenosylmethioninamine + Putrescine => Spermidine. Reaction R01920. No gene is listed for this step.

## Further reactions
* N4-Acetylaminobutanal => 4-Acetamidobutanoate. N4-Acetylaminobutanal + NAD+ + H2O <=> 4-Acetamidobutanoate + NADH + H+ (R05050, EC 1.2.1.3). Catalysed by aldehyde dehydrogenase (NAD+): putA3 (AArcS_2069).
* L-Arginine => L-Ornithine. L-Arginine + H2O <=> L-Ornithine + Urea (R00551, EC 3.5.3.1). Catalysed by arginase: speB4 (AArcS_1449).
* N(omega)-Hydroxyarginine => Nitric oxide. 2 N(omega)-Hydroxyarginine + Reduced flavodoxin + 2 Oxygen <=> 2 L-Citrulline + 2 Nitric oxide + Oxidized flavodoxin + 2 H2O (R11713, EC 1.14.14.47). Catalysed by nitric-oxide synthase, bacterial: AArcS_0612.
* 4-Guanidinobutanamide => 4-Guanidinobutanoate. 4-Guanidinobutanamide + H2O <=> 4-Guanidinobutanoate + Ammonia (R03180, EC 3.5.1.4). Catalysed by amidase: fmdA3 (AArcS_1856).
* L-Arginine => N(omega)-Hydroxyarginine. 2 L-Arginine + 2 Reduced flavodoxin + 2 Oxygen <=> 2 N(omega)-Hydroxyarginine + 2 Oxidized flavodoxin + 2 H2O (R11712, EC 1.14.14.47). Catalysed by nitric-oxide synthase, bacterial: AArcS_0612.
* 4-Aminobutyraldehyde => 4-Aminobutanoate. 4-Aminobutyraldehyde + NADP+ + H2O <=> 4-Aminobutanoate + NADPH + H+ (R01986, EC 1.2.1.3). Catalysed by aldehyde dehydrogenase (NAD+): putA3.
* 4-Aminobutyraldehyde => 4-Aminobutanoate. 4-Aminobutyraldehyde + NAD+ + H2O <=> 4-Aminobutanoate + NADH + H+ (R02549, EC 1.2.1.3). Catalysed by aldehyde dehydrogenase (NAD+): putA3.
* Creatinine <=> Creatine. Creatinine + H2O <=> Creatine (R01884, EC 3.5.2.10). Catalysed by creatinine amidohydrolase: arfB (AArcS_1270).
* N-Methylhydantoin <=> N-Carbamoylsarcosine. ATP + N-Methylhydantoin + 2 H2O <=> ADP + Orthophosphate + N-Carbamoylsarcosine (R03187, EC 3.5.2.14). Catalysed by N-methylhydantoinase A: hyuA (AArcS_0497); N-methylhydantoinase B: hyuB (AArcS_0496).
* L-1-Pyrroline-3-hydroxy-5-carboxylate => Hydroxyproline. Hydroxyproline + NAD+ <=> L-1-Pyrroline-3-hydroxy-5-carboxylate + NADH + H+ (R03291, EC 1.5.1.2). Catalysed by pyrroline-5-carboxylate reductase: proC2.
* L-1-Pyrroline-3-hydroxy-5-carboxylate => Hydroxyproline. Hydroxyproline + NADP+ <=> L-1-Pyrroline-3-hydroxy-5-carboxylate + NADPH + H+ (R03293, EC 1.5.1.2). Catalysed by pyrroline-5-carboxylate reductase: proC2.
* L-erythro-4-Hydroxyglutamate => (4R)-4-Hydroxy-2-oxoglutarate. L-erythro-4-Hydroxyglutamate + 2-Oxoglutarate <=> (4R)-4-Hydroxy-2-oxoglutarate + L-Glutamate (R05052, EC 2.6.1.1). Catalysed by aspartate aminotransferase: AArcS_1929, AArcS_2243.

## Modules complete in this genome
* Proline biosynthesis, glutamate => proline (M00015)
